Dimethylallyl diphosphate biosynthesis in Mesobacillus subterraneus

Class: Isoprenoid biosynthesis. Proteins placed by automatic annotation (unreviewed entries).

Sub-pathway: dimethylallyl diphosphate from (2E)-4-hydroxy-3-methylbutenyl diphosphate
Step 1 of 1: 4-hydroxy-3-methylbut-2-enyl diphosphate reductase (EC 1.17.7.4). Genes: ispH (UB32_07155, A0A0D6ZBI3)
  dimethylallyl diphosphate + 2 oxidized [2Fe-2S]-[ferredoxin] + H2O = (2E)-4-hydroxy-3-methylbut-2-enyl diphosphate + 2 reduced [2Fe-2S]-[ferredoxin] + 2 H(+) [RHEA:24825]
  isopentenyl diphosphate + 2 oxidized [2Fe-2S]-[ferredoxin] + H2O = (2E)-4-hydroxy-3-methylbut-2-enyl diphosphate + 2 reduced [2Fe-2S]-[ferredoxin] + 2 H(+) [RHEA:24488]
